One subsystem of YL32 (AGStecher/OMM12-Resource), a genome-scale metabolic model of Enterocloster clostridioformis: 95 reactions and 8 genes.

1. Butanoate:CoA ligase (AMP-forming), EC 6.2.1.3
   ATP + CoA + Butyrate => PPi + H+ + AMP + Butyryl-CoA  (cytosol)

2. Palmitate:CoA ligase (AMP-forming), EC 6.2.1.3
   ATP + CoA + Palmitate => PPi + H+ + AMP + Palmitoyl-CoA  (cytosol)

3. FACOAL140(ISO), EC 6.2.1.3
   ATP + CoA + fa1 => PPi + AMP + fa1coa  (cytosol)

4. FACOAL150(anteiso), EC 6.2.1.3
   ATP + CoA + fa4 => PPi + AMP + fa4coa  (cytosol)

5. FACOAL150(ISO), EC 6.2.1.3
   ATP + CoA + fa3 => PPi + AMP + fa3coa  (cytosol)

6. FACOAL160(ISO), EC 6.2.1.3
   ATP + CoA + fa6 => PPi + AMP + fa6coa  (cytosol)

7. FACOAL170(anteiso), EC 6.2.1.3
   ATP + CoA + fa12 => PPi + AMP + fa12coa  (cytosol)

8. FACOAL170(ISO), EC 6.2.1.3
   ATP + CoA + fa11 => PPi + AMP + fa11coa  (cytosol)

9. Dodecanoyl-[acyl-carrier protein]:malonyl-CoA C-acyltransferase(decarboxylating, oxoacyl- and enoyl-reducing), EC 1.3.1.9
   H+ + NADH + (2E)-Dodecenoyl-[acp] => NAD + Dodecanoyl-ACP  (cytosol)
   Genes: QQQ98171_1 or QQQ99480_1 or QQR01172_1

10. dodecanoyl-[acyl-carrier-protein]:malonyl-[acyl-carrier-protein] C-acyltransferase (decarboxylating), EC 2.3.1.179, 2.3.1.41
   H+ + Dodecanoyl-ACP + Malonyl-acyl-carrierprotein- => CO2 + 3-oxotetradecanoyl-acp + ACP  (cytosol)
   Genes: QQQ98174_1 or QQQ99480_1 or QQR01172_1 or QQR04041_1

11. (3R)-3-Hydroxytetradecanoyl-[acyl-carrier-protein]:NADP+ oxidoreductase, EC 1.1.1.100
   NADP + HMA <=> H+ + NADPH + 3-oxotetradecanoyl-acp  (cytosol)
   Genes: QQQ98173_1 or QQQ99480_1 or QQR01172_1

12. Dodecanoyl-[acyl-carrier-protein] hydrolase, EC 3.1.2.21
   H2O + Dodecanoyl-ACP => H+ + ACP + ddca  (cytosol)
   Genes: QQR00491_1

13. acyl-coenzyme A ligase, EC 6.2.1.3
   ATP + CoA + ddca => PPi + H+ + AMP + Lauroyl-CoA  (cytosol)

14. (3R)-3-Hydroxybutanoyl-[acyl-carrier-protein] hydro-lyase, EC 4.2.1.59, 4.2.1.58, 4.2.1.60, 4.2.1.61
   (R)-3-Hydroxybutanoyl-[acyl-carrier protein] => H2O + But-2-enoyl-[acyl-carrier protein]  (cytosol)
   Genes: QQQ98176_1

15. Butyryl-[acyl-carrier protein]:malonyl-CoA C-acyltransferase(decarboxylating, oxoacyl- and enoyl-reducing), EC 1.3.1.9
   H+ + NADH + But-2-enoyl-[acyl-carrier protein] => NAD + Butyryl-ACP  (cytosol)
   Genes: QQQ98171_1 or QQQ99480_1 or QQR01172_1

16. butyryl-[acyl-carrier protein]:malonyl-[acyl-carrier-protein] C-acyltransferase (decarboxylating), EC 2.3.1.179, 2.3.1.41
   H+ + Butyryl-ACP + Malonyl-acyl-carrierprotein- => CO2 + 3-Oxohexanoyl-[acp] + ACP  (cytosol)
   Genes: QQQ98174_1 or QQQ99480_1 or QQR01172_1 or QQR04041_1

17. (3R)-3-Hydroxyhexanoyl-[acyl-carrier-protein]:NADP+ oxidoreductase, EC 1.1.1.100
   NADP + D-3-Hydroxyhexanoyl-[acp] <=> H+ + NADPH + 3-Oxohexanoyl-[acp]  (cytosol)
   Genes: QQQ98173_1 or QQQ99480_1 or QQR01172_1

18. 3-hydroxyacyl-[acyl-carrier-protein] dehydratase (n-C4:0), EC 4.2.1.59, 4.2.1.58, 4.2.1.60, 4.2.1.61
   (R)-3-Hydroxyacyl-[acyl-carrier protein] <=> H2O + But-2-enoyl-[acyl-carrier protein]  (cytosol)
   Genes: QQQ98176_1

19. (3R)-3-Hydroxybutanoyl-[acyl-carrier-protein] hydro-lyase, EC 2.3.1.86
   D-3-Hydroxyhexanoyl-[acp] <=> H2O + (2E)-Hexenoyl-[acp]  (cytosol)
   Genes: QQQ98176_1 or QQQ99480_1 or QQR01172_1

20. Hexanoyl-[acyl-carrier protein]:malonyl-CoA C-acyltransferase(decarboxylating, oxoacyl- and enoyl-reducing), EC 1.3.1.9
   H+ + NADH + (2E)-Hexenoyl-[acp] => NAD + Hexanoyl-ACP  (cytosol)
   Genes: QQQ98171_1 or QQQ99480_1 or QQR01172_1

21. hexanoyl-[acyl-carrier protein]:malonyl-[acyl-carrier-protein] C-acyltransferase (decarboxylating), EC 2.3.1.179, 2.3.1.41
   H+ + Hexanoyl-ACP + Malonyl-acyl-carrierprotein- => CO2 + 3-oxooctanoyl-acp + ACP  (cytosol)
   Genes: QQQ98174_1 or QQQ99480_1 or QQR01172_1 or QQR04041_1

22. (3R)-3-Hydroxyoctanoyl-[acyl-carrier-protein]:NADP+ oxidoreductase, EC 1.1.1.100
   NADP + (R)-3-Hydroxyoctanoyl-[acyl-carrier protein] <=> H+ + NADPH + 3-oxooctanoyl-acp  (cytosol)
   Genes: QQQ98173_1 or QQQ99480_1 or QQR01172_1

23. (3R)-3-Hydroxypalmitoyl-[acyl-carrier-protein] hydro-lyase, EC 2.3.1.86
   R-3-hydroxypalmitoyl-acyl-carrierprotein- <=> H2O + (2E)-Hexadecenoyl-[acp]  (cytosol)
   Genes: QQQ98176_1 or QQQ99480_1 or QQR01172_1

24. Hexadecanoyl-[acyl-carrier protein]:malonyl-CoA C-acyltransferase(decarboxylating, oxoacyl- and enoyl-reducing), EC 1.3.1.9
   H+ + NADH + (2E)-Hexadecenoyl-[acp] => NAD + hexadecanoyl-acp  (cytosol)
   Genes: QQQ98171_1 or QQQ99480_1 or QQR01172_1

25. trans hexadecenoyl-[acp] reductase, EC 1.3.1.9
   H+ + NADH + (2E)-Hexadecenoyl-[acp] => NAD + Palmitoyl-ACP  (cytosol)
   Genes: QQQ98171_1

26. 3-oxoacyl-[acyl-carrier-protein] synthase (n-C18:0), EC 2.3.1.179, 2.3.1.41
   H+ + Malonyl-acyl-carrierprotein- + Palmitoyl-ACP => CO2 + ACP + 3-Oxooctadecanoyl-[acyl-carrier protein]  (cytosol)
   Genes: QQQ98174_1

27. 3-oxoacyl-[acyl-carrier-protein] reductase (n-C18:0), EC 1.1.1.100
   H+ + NADPH + 3-Oxooctadecanoyl-[acyl-carrier protein] <=> NADP + R-3-Hydroxyoctadecanoyl-acyl-carrierprotein-  (cytosol)
   Genes: QQQ98173_1

28. 3-hydroxyacyl-[acyl-carrier-protein] dehydratase (n-C18:0), EC 4.2.1.59, 4.2.1.58, 4.2.1.60, 4.2.1.61
   R-3-Hydroxyoctadecanoyl-acyl-carrierprotein- => H2O + trans-octadec-2-enoyl-[acyl-carrier protein]  (cytosol)
   Genes: QQQ98176_1

29. (3R)-3-Hydroxybutanoyl-[acyl-carrier-protein] hydro-lyase, EC 2.3.1.86
   (R)-3-Hydroxyoctanoyl-[acyl-carrier protein] => H2O + (2E)-Octenoyl-[acp]  (cytosol)
   Genes: QQQ98176_1 or QQQ99480_1 or QQR01172_1

30. Octanoyl-[acyl-carrier protein]:malonyl-CoA C-acyltransferase(decarboxylating, oxoacyl- and enoyl-reducing), EC 1.3.1.9
   H+ + NADH + (2E)-Octenoyl-[acp] => NAD + Octanoyl-ACP  (cytosol)
   Genes: QQQ98171_1 or QQQ99480_1 or QQR01172_1

31. Octanoyl-[acyl-carrier protein]:malonyl-[acyl-carrier-protein] C-acyltransferase (decarboxylating), EC 2.3.1.179, 2.3.1.41
   H+ + Octanoyl-ACP + Malonyl-acyl-carrierprotein- => CO2 + 3-oxodecanoyl-acp + ACP  (cytosol)
   Genes: QQQ98174_1 or QQQ99480_1 or QQR01172_1 or QQR04041_1

32. (3R)-3-Hydroxydecanoyl-[acyl-carrier-protein]:NADP+ oxidoreductase, EC 1.1.1.100
   H+ + NADPH + 3-oxodecanoyl-acp => NADP + (R)-3-Hydroxydecanoyl-[acyl-carrier protein]  (cytosol)
   Genes: QQQ98173_1 or QQQ99480_1 or QQR01172_1

33. (3R)-3-Hydroxybutanoyl-[acyl-carrier-protein] hydro-lyase, EC 2.3.1.86
   (R)-3-Hydroxydecanoyl-[acyl-carrier protein] <=> H2O + (2E)-Decenoyl-[acp]  (cytosol)
   Genes: QQQ98176_1 or QQQ99480_1 or QQR01172_1

34. Decanoyl-[acyl-carrier protein]:malonyl-CoA C-acyltransferase(decarboxylating, oxoacyl- and enoyl-reducing), EC 1.3.1.9
   H+ + NADH + (2E)-Decenoyl-[acp] => NAD + Decanoyl-ACP  (cytosol)
   Genes: QQQ98171_1 or QQQ99480_1 or QQR01172_1

35. Decanoyl-[acyl-carrier protein]:malonyl-[acyl-carrier-protein] C-acyltransferase (decarboxylating), EC 2.3.1.179, 2.3.1.41
   H+ + Decanoyl-ACP + Malonyl-acyl-carrierprotein- => CO2 + 3-oxododecanoyl-acp + ACP  (cytosol)
   Genes: QQQ98174_1 or QQQ99480_1 or QQR01172_1 or QQR04041_1

36. (3R)-3-Hydroxydodecanoyl-[acyl-carrier-protein]:NADP+ oxidoreductase, EC 1.1.1.100
   NADP + D-3-Hydroxydodecanoyl-[acp] <=> H+ + NADPH + 3-oxododecanoyl-acp  (cytosol)
   Genes: QQQ98173_1 or QQQ99480_1 or QQR01172_1

37. fatty-acyl-ACP hydrolase, EC 3.1.2.14
   H2O + Decanoyl-ACP => H+ + ACP + Decanoate  (cytosol)

38. fatty-acid--CoA ligase (decanoate), peroxisomal, EC 6.2.1.3
   ATP + CoA + Decanoate => PPi + H+ + AMP + Decanoyl-CoA  (cytosol)

39. fatty-acyl-ACP hydrolase, EC 3.1.2.14
   H2O + Octanoyl-ACP => H+ + ACP + octanoate  (cytosol)

40. octanoyl-CoA ligase, EC 6.2.1.3
   ATP + CoA + octanoate => PPi + H+ + AMP + Octanoyl-CoA  (cytosol)

41. (3R)-3-Hydroxypalmitoyl-[acyl-carrier-protein] hydro-lyase, EC 2.3.1.86
   HMA <=> H2O + (2E)-Tetradecenoyl-[acp]  (cytosol)
   Genes: QQQ98176_1 or QQQ99480_1 or QQR01172_1

42. Tetradecanoyl-[acyl-carrier protein]:malonyl-CoA C-acyltransferase(decarboxylating, oxoacyl- and enoyl-reducing), EC 1.3.1.9
   H+ + NADH + (2E)-Tetradecenoyl-[acp] => NAD + Myristoyl-ACP  (cytosol)
   Genes: QQQ98171_1 or QQQ99480_1 or QQR01172_1

43. Tetradecanoyl-[acyl-carrier protein]:malonyl-[acyl-carrier-protein] C-acyltransferase (decarboxylating), EC 2.3.1.179, 2.3.1.41
   H+ + Myristoyl-ACP + Malonyl-acyl-carrierprotein- => CO2 + 3-oxohexadecanoyl-acp + ACP  (cytosol)
   Genes: QQQ98174_1 or QQQ99480_1 or QQR01172_1 or QQR04041_1

44. (3R)-3-Hydroxypalmitoyl-[acyl-carrier-protein]:NADP+ oxidoreductase, EC 1.1.1.100
   NADP + R-3-hydroxypalmitoyl-acyl-carrierprotein- <=> H+ + NADPH + 3-oxohexadecanoyl-acp  (cytosol)
   Genes: QQQ98173_1 or QQQ99480_1 or QQR01172_1

45. fatty-acyl-ACP hydrolase, EC 3.1.2.14
   H2O + Myristoyl-ACP => H+ + ACP + Myristic acid  (cytosol)

46. acyl-coenzyme A ligase, EC 6.2.1.3
   ATP + CoA + Myristic acid => PPi + H+ + AMP + Myristoyl-CoA  (cytosol)

47. (3R)-3-Hydroxybutanoyl-[acyl-carrier protein]:NADP+ oxidoreductase, EC 1.1.1.100
   NADP + (R)-3-Hydroxybutanoyl-[acyl-carrier protein] <=> H+ + NADPH + Acetoacetyl-ACP  (cytosol)
   Genes: QQQ98173_1 or QQQ99480_1 or QQR01172_1

48. Acyl-[acyl-carrier-protein]:malonyl-[acyl-carrier-protein] C-acyltransferase (decarboxylating), EC 2.3.1.179, 2.3.1.41
   H+ + Malonyl-acyl-carrierprotein- + Acetyl-ACP => CO2 + Acetoacetyl-ACP + ACP  (cytosol)
   Genes: QQQ98174_1 or QQQ99480_1 or QQR01172_1 or QQR04041_1

49. acyl-[acyl-carrier-protein]:NAD+ oxidoreductase, EC 1.3.1.9
   H+ + NADH + trans-2,3-Dehydroacyl-[acyl-carrier protein] => NAD + Acyl-[acyl-carrier protein]  (cytosol)
   Genes: QQQ98171_1

50. (3R)-3-Hydroxypalmitoyl-[acyl-carrier protein] hydro-lyase, EC 4.2.1.59, 4.2.1.58, 4.2.1.60, 4.2.1.61
   R-3-hydroxypalmitoyl-acyl-carrierprotein- <=> H2O + 2-Hexadecenoyl-[acyl-carrier protein]  (cytosol)
   Genes: QQQ98176_1

51. rxn07579, EC 1.3.1.9
   H+ + NADH + (2E)-Octadecenoyl-[acp] => NAD + Stearoyl-[acyl-carrier protein]  (cytosol)
   Genes: QQQ98171_1

52. RXN-9548, EC 3.1.2.14
   H2O + Stearoyl-[acyl-carrier protein] => H+ + ACP + ocdca  (cytosol)

53. acyl-coenzyme A ligase, EC 6.2.1.3
   ATP + CoA + ocdca => PPi + H+ + AMP + strcoa  (cytosol)

54. 3-oxoacyl-[acyl-carrier-protein] synthase (n-C12:1), EC 2.3.1.179, 2.3.1.41
   H+ + Malonyl-acyl-carrierprotein- + cis-dec-3-enoyl-[acyl-carrier protein] => CO2 + ACP + 3-oxo-cis-dodec-5-enoyl-[acyl-carrier protein]  (cytosol)
   Genes: QQQ98174_1

55. 3-oxoacyl-[acyl-carrier-protein] reductase (n-C12:1), EC 1.1.1.100
   H+ + NADPH + 3-oxo-cis-dodec-5-enoyl-[acyl-carrier protein] <=> NADP + (R)-3-hydroxy-cis-dodec-5-enoyl-[acyl-carrier protein]  (cytosol)
   Genes: QQQ98173_1

56. 3-hydroxyacyl-[acyl-carrier-protein] dehydratase (n-C12:1), EC 4.2.1.59, 4.2.1.58, 4.2.1.60, 4.2.1.61
   (R)-3-hydroxy-cis-dodec-5-enoyl-[acyl-carrier protein] => H2O + trans-3-cis-5-dodecenoyl-[acyl-carrier protein]  (cytosol)
   Genes: QQQ98176_1

57. enoyl-[acyl-carrier-protein] reductase (NADH) (n-C12:1), EC 1.3.1.9
   H+ + NADH + trans-3-cis-5-dodecenoyl-[acyl-carrier protein] <=> NAD + cis-dodec-5-enoyl-[acyl-carrier protein]  (cytosol)
   Genes: QQQ98171_1

58. 3-oxoacyl-[acyl-carrier-protein] synthase (n-C14:1), EC 2.3.1.179, 2.3.1.41
   H+ + Malonyl-acyl-carrierprotein- + cis-dodec-5-enoyl-[acyl-carrier protein] => CO2 + ACP + 3-oxo-cis-myristol-7-eoyl-[acyl-carrier protein]  (cytosol)
   Genes: QQQ98174_1

59. 3-oxoacyl-[acyl-carrier-protein] reductase (n-C14:1), EC 1.1.1.100
   H+ + NADPH + 3-oxo-cis-myristol-7-eoyl-[acyl-carrier protein] <=> NADP + (R)-3-hydroxy-cis-myristol-7-eoyl-[acyl-carrier protein]  (cytosol)
   Genes: QQQ98173_1

60. 3-hydroxyacyl-[acyl-carrier-protein] dehydratase (n-C14:1), EC 4.2.1.59, 4.2.1.58, 4.2.1.60, 4.2.1.61
   (R)-3-hydroxy-cis-myristol-7-eoyl-[acyl-carrier protein] => H2O + trans-3-cis-7-myristoleoyl-[acyl-carrier protein]  (cytosol)
   Genes: QQQ98176_1

61. enoyl-[acyl-carrier-protein] reductase (NADH) (n-C14:1), EC 1.3.1.9
   H+ + NADH + trans-3-cis-7-myristoleoyl-[acyl-carrier protein] <=> NAD + Tetradecenoyl-ACP  (cytosol)
   Genes: QQQ98171_1

62. 3-oxoacyl-[acyl-carrier-protein] synthase (n-C16:1), EC 2.3.1.179, 2.3.1.41
   H+ + Malonyl-acyl-carrierprotein- + Tetradecenoyl-ACP => CO2 + ACP + 3-oxo-cis-palm-9-eoyl-[acyl-carrier protein]  (cytosol)
   Genes: QQQ98174_1

63. 3-oxoacyl-[acyl-carrier-protein] reductase (n-C16:1), EC 1.1.1.100
   H+ + NADPH + 3-oxo-cis-palm-9-eoyl-[acyl-carrier protein] <=> NADP + (R)-3-hydroxy-cis-palm-9-eoyl-[acyl-carrier protein]  (cytosol)
   Genes: QQQ98173_1

64. 3-hydroxyacyl-[acyl-carrier-protein] dehydratase (n-C16:1), EC 4.2.1.59, 4.2.1.58, 4.2.1.60, 4.2.1.61
   (R)-3-hydroxy-cis-palm-9-eoyl-[acyl-carrier protein] => H2O + trans-3-cis-9-palmitoleoyl-[acyl-carrier protein]  (cytosol)
   Genes: QQQ98176_1

65. enoyl-[acyl-carrier-protein] reductase (NADH) (n-C16:1), EC 1.3.1.9
   H+ + NADH + trans-3-cis-9-palmitoleoyl-[acyl-carrier protein] <=> NAD + Hexadecenoyl-ACP  (cytosol)
   Genes: QQQ98171_1

66. 3-oxoacyl-[acyl-carrier-protein] synthase (n-C18:1), EC 2.3.1.179, 2.3.1.41
   H+ + Malonyl-acyl-carrierprotein- + Hexadecenoyl-ACP => CO2 + ACP + 3-oxo-cis-vacc-11-enoyl-[acyl-carrier protein]  (cytosol)
   Genes: QQQ98174_1

67. 3-oxoacyl-[acyl-carrier-protein] reductase (n-C18:1), EC 1.1.1.100
   H+ + NADPH + 3-oxo-cis-vacc-11-enoyl-[acyl-carrier protein] <=> NADP + (R)-3-hydroxy-cis-vacc-11-enoyl-[acyl-carrier protein]  (cytosol)
   Genes: QQQ98173_1

68. 3-hydroxyacyl-[acyl-carrier-protein] dehydratase (n-C18:1), EC 4.2.1.59, 4.2.1.58, 4.2.1.60, 4.2.1.61
   (R)-3-hydroxy-cis-vacc-11-enoyl-[acyl-carrier protein] => H2O + trans-3-cis-11-vacceoyl-[acyl-carrier protein]  (cytosol)
   Genes: QQQ98176_1

69. enoyl-[acyl-carrier-protein] reductase (NADH) (n-C18:1), EC 1.3.1.9
   H+ + NADH + trans-3-cis-11-vacceoyl-[acyl-carrier protein] <=> NAD + Octadecenoyl-ACP  (cytosol)
   Genes: QQQ98171_1

70. fatty-acid-CoA ligase (decanoate transport via vectoral Co-A coupling), EC 6.2.1.3
   ATP [cytosol] + CoA [cytosol] + H+ [extracellular space] + Decanoate [extracellular space] => PPi [cytosol] + 2 H+ [cytosol] + AMP [cytosol] + Decanoyl-CoA [cytosol]

71. fatty-acid-CoA ligase (dodecanoate transport via vectoral Co-A coupling), EC 6.2.1.3
   ATP [cytosol] + CoA [cytosol] + H+ [extracellular space] + ddca [extracellular space] => PPi [cytosol] + 2 H+ [cytosol] + AMP [cytosol] + Lauroyl-CoA [cytosol]

72. fatty-acid-CoA ligase (tetradecanoate transport via vectoral Co-A coupling), EC 6.2.1.3
   ATP [cytosol] + CoA [cytosol] + H+ [extracellular space] + Myristic acid [extracellular space] => PPi [cytosol] + 2 H+ [cytosol] + AMP [cytosol] + Myristoyl-CoA [cytosol]

73. fatty-acid-CoA ligase (tetradecenoate transport via vectoral Co-A coupling), EC 6.2.1.3
   ATP [cytosol] + CoA [cytosol] + H+ [extracellular space] + tetradecenoate [extracellular space] => PPi [cytosol] + H+ [cytosol] + AMP [cytosol] + Tetradecenoyl-CoA [cytosol]

74. fatty-acid-CoA ligase (hexadecanoate transport via vectoral Co-A coupling), EC 6.2.1.3
   ATP [cytosol] + CoA [cytosol] + H+ [extracellular space] + Palmitate [extracellular space] => PPi [cytosol] + 2 H+ [cytosol] + AMP [cytosol] + Palmitoyl-CoA [cytosol]

75. fatty-acid-CoA ligase (hexadecenoate transport via vectoral Co-A coupling), EC 6.2.1.3
   ATP [cytosol] + CoA [cytosol] + H+ [extracellular space] + hexadecenoate [extracellular space] => PPi [cytosol] + H+ [cytosol] + AMP [cytosol] + Hexadecenoyl-CoA [cytosol]

76. fatty-acid-CoA ligase (octadecanoate transport via vectoral Co-A coupling), EC 6.2.1.3
   ATP [cytosol] + CoA [cytosol] + H+ [extracellular space] + ocdca [extracellular space] => PPi [cytosol] + 2 H+ [cytosol] + AMP [cytosol] + strcoa [cytosol]

77. fatty-acid-CoA ligase (octadecenoate transport via vectoral Co-A coupling), EC 6.2.1.3
   ATP [cytosol] + CoA [cytosol] + H+ [extracellular space] + octadecenoate [extracellular space] => PPi [cytosol] + H+ [cytosol] + AMP [cytosol] + Octadecenoyl-CoA [cytosol]

78. fatty-acid-CoA ligase (hexanoate transport via vectoral Co-A coupling), EC 6.2.1.3
   ATP [cytosol] + CoA [cytosol] + H+ [extracellular space] + Hexanoate [extracellular space] => PPi [cytosol] + 2 H+ [cytosol] + AMP [cytosol] + Hexanoyl-CoA [cytosol]

79. fatty-acid-CoA ligase (octanoate transport via vectoral Co-A coupling), EC 6.2.1.3
   ATP [cytosol] + CoA [cytosol] + H+ [extracellular space] + octanoate [extracellular space] => PPi [cytosol] + 2 H+ [cytosol] + AMP [cytosol] + Octanoyl-CoA [cytosol]

80. fatty-acid--CoA ligase (octadecynoate), EC 6.2.1.3
   ATP + CoA + octadecynoate => PPi + AMP + Octadecynoyl-CoA  (cytosol)

81. fatty-acyl-ACP hydrolase, EC 3.1.2.14
   H2O + Octadecanoyl-ACP => H+ + ACP + ocdca  (cytosol)

82. fatty-acid--CoA ligase (Iso-C16:1), EC 6.2.1.3
   ATP + CoA + Fatty acid (Iso-C16:1) <=> PPi + H+ + AMP + Iso-C16:1 CoA  (cytosol)

83. fatty-acid--CoA ligase (anteiso-C17:1), EC 6.2.1.3
   ATP + CoA + Fatty acid (Anteiso-C17:1) <=> PPi + H+ + AMP + Anteiso-C17:1 CoA  (cytosol)

84. fatty-acid--CoA ligase (Iso-C17:1), EC 6.2.1.3
   ATP + CoA + Fatty acid (Iso-C17:1) <=> PPi + H+ + AMP + Iso-C17:1 CoA  (cytosol)

85. fatty-acid--CoA ligase (Iso-C14:0), EC 6.2.1.3
   ATP + CoA + fa1 => PPi + AMP + Iso-C14:0 CoA  (cytosol)

86. fatty-acid--CoA ligase (anteiso-C15:0), EC 6.2.1.3
   ATP + CoA + fa4 => PPi + AMP + Anteiso-C15:0 CoA  (cytosol)

87. fatty-acid--CoA ligase (Iso-C15:0), EC 6.2.1.3
   ATP + CoA + fa3 => PPi + AMP + Iso-C15:0 CoA  (cytosol)

88. fatty-acid--CoA ligase (Iso-C16:0), EC 6.2.1.3
   ATP + CoA + fa6 => PPi + AMP + Iso-C16:0 CoA  (cytosol)

89. fatty-acid--CoA ligase (Iso-C17:0), EC 6.2.1.3
   ATP + CoA + fa11 => PPi + AMP + Iso-C17:0 CoA  (cytosol)

90. acyl coa transferase (c18:1(c9)), EC 6.2.1.3
   ATP + CoA + Oleate => PPi + H+ + AMP + cis-octadec-9-enoyl-coa  (cytosol)

91. b-ketoacyl synthetase (Iso-C14:0), EC 2.3.1.179, 2.3.1.41
   12 H+ + 8 NADPH + 4 Malonyl-acyl-carrierprotein- + Iso-C6:0 ACP => 4 H2O + 4 CO2 + 8 NADP + 4 ACP + Iso-C14:0 ACP  (cytosol)
   Genes: QQQ98174_1

92. b-ketoacyl synthetase (Iso-C15:0), EC 2.3.1.179, 2.3.1.41
   12 H+ + 8 NADPH + 4 Malonyl-acyl-carrierprotein- + Iso-C7:0 ACP => 4 H2O + 4 CO2 + 8 NADP + 4 ACP + iso-C15:0 ACP  (cytosol)
   Genes: QQQ98174_1

93. b-ketoacyl synthetase (C15:0), EC 2.3.1.179, 2.3.1.41
   15 H+ + 10 NADPH + 5 Malonyl-acyl-carrierprotein- + Fatty Acid (n-C5:0 ACP) => 5 H2O + 5 CO2 + 10 NADP + 5 ACP + pentadecanoyl-ACP (n-C15:0ACP)  (cytosol)
   Genes: QQQ98174_1

94. b-ketoacyl synthetase (Iso-C16:0), EC 2.3.1.179, 2.3.1.41
   15 H+ + 10 NADPH + 5 Malonyl-acyl-carrierprotein- + Iso-C6:0 ACP => 5 H2O + 5 CO2 + 10 NADP + 5 ACP + Iso-C16:0 ACP  (cytosol)
   Genes: QQQ98174_1

95. b-ketoacyl synthetase (C17:0), EC 2.3.1.179, 2.3.1.41
   18 H+ + 12 NADPH + 6 Malonyl-acyl-carrierprotein- + Fatty Acid (n-C5:0 ACP) => 6 H2O + 6 CO2 + 12 NADP + 6 ACP + heptadecanoyl-ACP (n-C17:0ACP)  (cytosol)
   Genes: QQQ98174_1

Subsystem: palmitate biosynthesis II (type II fatty acid synthase)